# O-Antigen repeat unit biosynthesis - Galbibacter sp. BG1
KEGG pathway gaa00542
Organism: Galbibacter sp. BG1 (Prokaryotes > Bacteria > Bacteroidota > Galbibacter)
Genes are placed on KEGG's reference pathway by orthology. The organism may not use every step.
Only part of this genome's gene assignments is listed here.
Class: Metabolism > Glycan biosynthesis and metabolism

[Genes]
HX109_12665: undecaprenyl/decaprenyl-phosphate alpha-N-acetylglucosaminyl 1-phosphate transferase [K02851; EC 2.7.8.33, 2.7.8.35]
